A KEGG organism pathway
Organism: Mucilaginibacter mali (Prokaryotes > Bacteria > Bacteroidota > Mucilaginibacter)
Projected from a reference pathway through KEGG orthologs, so not all of it need apply to this organism.

## Reactions
  Taurine => 5-L-Glutamyl-taurine. (5-L-Glutamyl)-peptide + Taurine <=> Peptide + 5-L-Glutamyl-taurine (R01687, EC 2.3.2.2). Catalysed by gamma-glutamyltranspeptidase / glutathione hydrolase: ggt (HQ865_14710).
  L-Alanine <=> Pyruvate. L-Alanine + NAD+ + H2O <=> Pyruvate + Ammonia + NADH + H+ (R00396, EC 1.4.1.1). Catalysed by alanine dehydrogenase: HQ865_18900.

This pathway is Taurine and hypotaurine metabolism - Mucilaginibacter mali.
KEGG pathway mmab00430
Class: Metabolism > Metabolism of other amino acids
